L-cysteine biosynthesis in Veillonella dispar ATCC 17748

Class: Amino-acid biosynthesis. Proteins placed by automatic annotation (unreviewed entries).

Sub-pathway: L-cysteine from L-serine
Step 1 of 2: serine O-acetyltransferase (EC 2.3.1.30). Genes: VEIDISOL_01703 (C4FS14)
  L-serine + acetyl-CoA = O-acetyl-L-serine + CoA [RHEA:24560]
Step 2 of 2: cysteine synthase (EC 2.5.1.47). Genes: cysK (VEIDISOL_00350, C4FN26), VEIDISOL_01702 (C4FS13)
  O-acetyl-L-serine + hydrogen sulfide = L-cysteine + acetate [RHEA:14829]
